A KEGG organism pathway
Organism: Peribacillus psychrosaccharolyticus (Prokaryotes > Bacteria > Bacilli > Peribacillus)
The steps and any description are KEGG's general ones. This genome's genes are matched to them by orthology.

## Genes
- rpoB (I6J18_13840): DNA-directed RNA polymerase subunit beta [K03043; EC 2.7.7.6]
- rpoC (I6J18_13835): DNA-directed RNA polymerase subunit beta' [K03046; EC 2.7.7.6]
- I6J18_13665: DNA-directed RNA polymerase subunit alpha [K03040; EC 2.7.7.6]
- I6J18_06975: DNA-directed RNA polymerase subunit omega [K03060; EC 2.7.7.6]
- I6J18_15475: DNA-directed RNA polymerase subunit delta [K03048]

Name of this pathway: RNA polymerase - Peribacillus psychrosaccharolyticus
KEGG pathway ppsr03020
Class: Genetic Information Processing > Transcription
